Trehalose biosynthesis in Streptomyces argyrophylli

Class: Glycan biosynthesis. Proteins placed by automatic annotation (unreviewed entries).

Member: trehalose-phosphatase (EC 3.1.3.12). Genes: otsB (HKX69_19060, A0A6M4PL95)
  alpha,alpha-trehalose 6-phosphate + H2O = alpha,alpha-trehalose + phosphate [RHEA:23420]
Other members. Genes: treZ (HKX69_07325, A0A6M4PGE6)
